Glycolysis in Bradyrhizobium betae

Class: Carbohydrate degradation. Proteins placed by automatic annotation (unreviewed entries).

Sub-pathway: D-glyceraldehyde 3-phosphate and glycerone phosphate from D-glucose
Step 2 of 4: glucose-6-phosphate isomerase (EC 5.3.1.9). Genes: tal (B5V03_05090, A0A4Q1VGR3)
  alpha-D-glucose 6-phosphate = beta-D-fructose 6-phosphate [RHEA:11816]
Step 4 of 4: fructose-bisphosphate aldolase (EC 4.1.2.13). Genes: B5V03_35390 (A0A4Q1UJU0), B5V03_35395 (A0A4Q1UKX5), B5V03_28205 (A0A4V1P4S7)
  beta-D-fructose 1,6-bisphosphate = D-glyceraldehyde 3-phosphate + dihydroxyacetone phosphate [RHEA:14729]

Sub-pathway: D-glyceraldehyde 3-phosphate from glycerone phosphate
Step 1 of 1: triose-phosphate isomerase (EC 5.3.1.1). Genes: tpiA (B5V03_17430, A0A4Q1V540)
  D-glyceraldehyde 3-phosphate = dihydroxyacetone phosphate [RHEA:18585]

Sub-pathway: pyruvate from D-glyceraldehyde 3-phosphate
Step 2 of 5: phosphoglycerate kinase (EC 2.7.2.3). Genes: pgk (B5V03_35400, A0A4Q1UJT3)
  (2R)-3-phosphoglycerate + ATP = (2R)-3-phospho-glyceroyl phosphate + ADP [RHEA:14801]
Step 3 of 5: phosphoglycerate mutase (2,3-diphosphoglycerate-dependent) (EC 5.4.2.11); phosphoglycerate mutase (2,3-diphosphoglycerate-independent) (EC 5.4.2.12). Genes: gpmA (B5V03_11610, A0A4Q1VBS9)
  (2R)-2-phosphoglycerate = (2R)-3-phosphoglycerate [RHEA:15901]
Step 4 of 5: phosphopyruvate hydratase (EC 4.2.1.11). Genes: eno (B5V03_17495, A0A4Q1V427)
  (2R)-2-phosphoglycerate = phosphoenolpyruvate + H2O [RHEA:10164]
Step 5 of 5: pyruvate kinase (EC 2.7.1.40). Genes: B5V03_35935 (A0A4Q1UNX3)
  pyruvate + ATP = phosphoenolpyruvate + ADP + H(+) [RHEA:18157]
